L-methionine biosynthesis via de novo pathway in Chelonobacter oris

Class: Amino-acid biosynthesis. Proteins placed by automatic annotation (unreviewed entries).

Sub-pathway: L-homoserine from L-aspartate
Step 1 of 3: aspartate kinase (EC 2.7.2.4). Genes: OA57_02295 (A0A0A3ANV0)
  L-aspartate + ATP = 4-phospho-L-aspartate + ADP [RHEA:23776]
Step 1 of 3: aspartate kinase (EC 2.7.2.4); homoserine dehydrogenase (EC 1.1.1.3). Genes: thrA (OA57_04885, A0A0A3AUH7), metL (OA57_06685, A0A0A3BAD2)
  L-aspartate + ATP = 4-phospho-L-aspartate + ADP [RHEA:23776]
  L-homoserine + NAD(+) = L-aspartate 4-semialdehyde + NADH + H(+) [RHEA:15757]
  L-homoserine + NADP(+) = L-aspartate 4-semialdehyde + NADPH + H(+) [RHEA:15761]
Step 2 of 3: aspartate-semialdehyde dehydrogenase (EC 1.2.1.11). Genes: asd (OA57_00260, A0A0A3AUV2)
  L-aspartate 4-semialdehyde + phosphate + NADP(+) = 4-phospho-L-aspartate + NADPH + H(+) [RHEA:24284]

Sub-pathway: L-methionine from L-homocysteine (MetE route)
Step 1 of 1: 5-methyltetrahydropteroyltriglutamate--homocysteine S-methyltransferase (EC 2.1.1.14). Genes: metE (OA57_04250, A0A0A3AS63)
  5-methyltetrahydropteroyltri-L-glutamate + L-homocysteine = tetrahydropteroyltri-L-glutamate + L-methionine [RHEA:21196]

Sub-pathway: O-acetyl-L-homoserine from L-homoserine
Step 1 of 1: homoserine O-acetyltransferase (EC 2.3.1.31). Genes: metXA (OA57_02630, A0A0A3AP16)
  L-homoserine + acetyl-CoA = O-acetyl-L-homoserine + CoA [RHEA:13701]
